Peptidyl-diphthamide biosynthesis in Vanrija humicola

Class: Protein modification. Proteins placed by automatic annotation (unreviewed entries).

Member: 2-(3-amino-3-carboxypropyl)histidine synthase (EC 2.5.1.108). Genes: VHUM_01922 (A0A7D8V059)
  L-histidyl-[translation elongation factor 2] + S-adenosyl-L-methionine = 2-[(3S)-amino-3-carboxypropyl]-L-histidyl-[translation elongation factor 2] + S-methyl-5'-thioadenosine + H(+) [RHEA:36783]
Member: diphthine methyl ester synthase (EC 2.1.1.314). Genes: VHUM_03268 (A0A7D8UZ99)
  2-[(3S)-amino-3-carboxypropyl]-L-histidyl-[translation elongation factor 2] + 4 S-adenosyl-L-methionine = diphthine methyl ester-[translation elongation factor 2] + 4 S-adenosyl-L-homocysteine + 3 H(+) [RHEA:42652]
Member. Genes: VHUM_02472 (A0A7D8YY93)
  [3Fe-4S](1+)-[protein] + Fe(2+)-[Dph3] = [3Fe-4S](0)-[protein] + Fe(3+)-[Dph3] [RHEA:71235]
  2 [3Fe-4S](0)-[protein] + 2 Fe(2+)-[Dph3] + NADH = 2 [4Fe-4S](1+)-[protein] + 2 [Dph3] + NAD(+) + H(+) [RHEA:71239]
